Threonine biosynthesis in Sulfolobus acidocaldarius DSM 639

Genome GCF_000012285.1 (Crenarchaeota); 2 of 3 orthologous groups present.

- ThrB, Homoserine kinase (COG0083; EC 2.7.1.39): SACI_RS04645 (WP_011277836.1, 306 aa)
  L-homoserine + ATP = O-phospho-L-homoserine + ADP + H(+)
- ThrC, Threonine synthase (COG0498; EC 4.2.3.1): SACI_RS04885 (WP_015385534.1, 337 aa), SACI_RS06760 (WP_011278245.1, 392 aa)
  O-phospho-L-homoserine + H2O = L-threonine + phosphate
Not found in this genome: SrkA (COG2334)
